Lipoprotein biosynthesis (diacylglyceryl transfer) in Marinobacter nanhaiticus D15-8W

Class: Protein modification. Proteins placed by automatic annotation (unreviewed entries).

Member: phosphatidylglycerol--prolipoprotein diacylglyceryl transferase (EC 2.5.1.145). Genes: lgt (J057_04010, N6W2S1)
  L-cysteinyl-[prolipoprotein] + a 1,2-diacyl-sn-glycero-3-phospho-(1'-sn-glycerol) = an S-1,2-diacyl-sn-glyceryl-L-cysteinyl-[prolipoprotein] + sn-glycerol 1-phosphate + H(+) [RHEA:56712]
